# Viral life cycle - HIV-1 - Flavobacterium cyclinae
KEGG pathway fcc03250
Organism: Flavobacterium cyclinae (Prokaryotes > Bacteria > Bacteroidota > Flavobacterium)
The steps and any description are KEGG's general ones. This genome's genes are matched to them by orthology.
Class: Genetic Information Processing > Information processing in viruses

## Genes
  LOS86_05015: peptidylprolyl isomerase [K03767; EC 5.2.1.8]
